Folate polyglutamylation II

Organism: Physcomitrella patens
Source: Plant Reactome R-PPA-1119484; GO: tetrahydrofolylpolyglutamate biosynthetic process (GO:0046901)

Inferred computationally, by protein orthology, from the curated rice pathway; names of forms and residue numbers follow that pathway's proteins.

Part of: Cofactor biosyntheses

Steps in order:

Step 1: Folatepolyglutamate(n)
Inputs: a folylpolyglutamate(n+1)
Outputs: L-Glu + a folylpolyglutamate(n)
Takes place in: cytosol
Catalyst: Homologues of gamma-glutamyl hydrolase precursor (LOC_OS05G44130.1), gamma-glutamyl-peptidase activity (EC 3.4.19.9)
Where:
  L-Glu = L-glutamate(1-)
  Homologues of gamma-glutamyl hydrolase precursor (LOC_OS05G44130.1) = any of LOC112293995, LOC112277717
Followed by: step 2

Step 2: a folylpolyglutamate(n)+L-glutamate+ATP->a folylpolyglutamate(n+1)+phosphate+ADP
Inputs: a folylpolyglutamate(n) + L-Glu + ATP
Outputs: a folylpolyglutamate(n+1) + Pi + ADP
Takes place in: cytosol
Catalyst: Homologues of folylpolyglutamate synthetase (LOC_OS10G35940.1), tetrahydrofolylpolyglutamate synthase activity (EC 6.3.2.17)
Where:
  Homologues of folylpolyglutamate synthetase (LOC_OS10G35940.1) = any of LOC112275496, LOC112276523
Followed by: step 1

Members (4): LOC112275496, LOC112276523, LOC112277717, LOC112293995